UDP-alpha-D-glucuronate biosynthesis in Streptomyces violaceus subsp. violarus

Class: Nucleotide-sugar biosynthesis. Proteins placed by automatic annotation (unreviewed entries).

Sub-pathway: UDP-alpha-D-glucuronate from UDP-alpha-D-glucose
Step 1 of 1: UDP-glucose 6-dehydrogenase (EC 1.1.1.22). Genes: FHS41_006904 (A0A7W4ZXD1), FHS41_000572 (A0A7W5EZA1)
  UDP-alpha-D-glucose + 2 NAD(+) + H2O = UDP-alpha-D-glucuronate + 2 NADH + 3 H(+) [RHEA:23596]
